DTDP-L-rhamnose biosynthesis in Epilithonimonas xixisoli

Class: Carbohydrate biosynthesis. Proteins placed by automatic annotation (unreviewed entries).

Member: dTDP-4-dehydrorhamnose 3,5-epimerase (EC 5.1.3.13). Genes: B0I22_3083 (A0A4R8I402)
  dTDP-4-dehydro-6-deoxy-alpha-D-glucose = dTDP-4-dehydro-beta-L-rhamnose [RHEA:16969]
Member: dTDP-4-dehydrorhamnose reductase (EC 1.1.1.133). Genes: B0I22_3078 (A0A4R8I436), B0I22_1839 (A0A4R8IAB7)
  dTDP-beta-L-rhamnose + NADP(+) = dTDP-4-dehydro-beta-L-rhamnose + NADPH + H(+) [RHEA:21796]
